Organism: Rattus norvegicus (translated from human by orthology)

Regulation collected from pathway and interaction resources:
1. Phosphorylation at Ser428 by Csnk2a1 [HPRD, PhosphoSite, phosphoELM]

Target: Pdia6
Identifier: Q63081
Protein name: Protein disulfide-isomerase A6